N(7)-methylguanine-tRNA biosynthesis in Bacteroides nordii CL02T12C05

Class: tRNA modification. Proteins placed by automatic annotation (unreviewed entries).

Member: tRNA (guanine(46)-N(7))-methyltransferase (EC 2.1.1.33). Genes: trmB (HMPREF1068_03939, I8X3F8)
  guanosine(46) in tRNA + S-adenosyl-L-methionine = N(7)-methylguanosine(46) in tRNA + S-adenosyl-L-homocysteine [RHEA:42708]
